Organism: Quercus lobata

Inferred computationally, by protein orthology, from the curated rice pathway; names of forms and residue numbers follow that pathway's proteins.

Steps:

(1) chlorophyll a+diphosphate->chlorophyllide a+phytyl-PP
Inputs: chlorophyll a + PPi
Outputs: chlorophyllide a + phytyl-PP
Compartment: plastid stroma
Where:
  phytyl-PP = (E)-3,7,11,15-tetramethylhexadec-2-en-1-yl diphosphate

These steps make up the pathway: Chlorophyll cycle
Plant Reactome R-QLO-1119320; GO: chlorophyll cycle (GO:0033354)

Parent pathway: Cofactor biosyntheses